Minicystis-rosea (paromita98/RECONSTRUCTION-OF-GENOME-SCALE-METABOLIC-MODEL): menaquinol-10 biosynthesis
Organism: Minicystis rosea
5 reactions.

reaction | equation | compartment | EC | gene rule | PMID
rxn04674_c0: rxn04674 | S-Adenosyl-L-methionine + Demethylphylloquinone → H+ + S-Adenosyl-homocysteine + Vitamin K1 | cytosol | 2.1.1.163 | - | -
rxn08333_c0: 1,4-dihydroxy-2-naphthoate octaprenyltransferase | 1-4-Dihydroxy-2-naphthoate + Farnesylfarnesylgeraniol → CO2 + PPi + 2-Demethylmenaquinol 8 | cytosol | 2.5.1.74 | - | -
rxn08130_c0: S-adenosylmethione:2-demthylmenaquinole methyltransferase (menaquinone 8) | S-Adenosyl-L-methionine + 2-Demethylmenaquinol 8 → H+ + S-Adenosyl-homocysteine + Menaquinol 8 | cytosol | 2.1.1.163 | - | -
rxn13449_c0: 1-4-dihydroxy-2-naphthoate-hexaprenyltransferase | 1-4-Dihydroxy-2-naphthoate + all-trans-Hexaprenyl diphosphate → CO2 + PPi + 2-[(2E,6E,10E,14E,18E)-3,7,11,15,19,23-hexamethyltetracosa-2,6,10,14,18,22-hexaen-1-yl]naphthalene-1,4-diol | cytosol | 2.5.1.74 | - | -
rxn25456_c0: RXN-9220 | S-Adenosyl-L-methionine + 2-[(2E,6E,10E,14E,18E)-3,7,11,15,19,23-hexamethyltetracosa-2,6,10,14,18,22-hexaen-1-yl]naphthalene-1,4-diol → H+ + S-Adenosyl-homocysteine + Menaquinol6 | cytosol | 2.1.1.163 | - | -